Porphyrin and chlorophyll metabolism in unclassified Lachnospiraceae (metagenomic species pangenome msp_1819)
Subsystem of Gut microbiome atlas model msp_1819, a genome-scale metabolic model of unclassified Lachnospiraceae (metagenomic species pangenome msp_1819). It holds 42 reactions.
The model file names no subsystems; reactions are grouped by the subsystem or pathway that their identifiers have in BiGG, VMH, KEGG or MetaCyc, so a group may be only a fragment of its pathway.

1. 5-Aminolevulinate hydro-lyase(adding 5-aminolevulinate and, EC 4.2.1.24
   2 5-Aminolevulinate -> 2 H2O + H+ + Porphobilinogen  (cytosol)

2. Porphobilinogen ammonia-lyase (polymerizing), EC 2.5.1.61, 4.3.1.8
   H2O + 4 Porphobilinogen -> 4 NH3 + Hydroxymethylbilane  (cytosol)

3. Hydroxymethylbilane hydro-lyase(cyclizing), EC 4.2.1.75
   Hydroxymethylbilane <-> H2O + UroporphyrinogenIII  (cytosol)

4. S-Adenosyl-L-methionine:uroporphyrin-III C-methyltransferase, EC 2.1.1.107
   2 S-Adenosyl-L-methionine + UroporphyrinogenIII <-> 2 S-Adenosyl-homocysteine + 2 H+ + Precorrin 2  (cytosol)

5. S-Adenosyl-L-methionine:precorrin-4 C20-methyltransferase, EC 2.1.1.130
   S-Adenosyl-L-methionine + H+ + Precorrin 2 <-> S-Adenosyl-homocysteine + Precorrin 3A  (cytosol)

6. S-Adenosyl-L-methionine:1-precorrin-6Y C5,15-methyltransferase, EC 2.1.1.132
   2 S-Adenosyl-L-methionine + Precorrin 6B <-> CO2 + 2 S-Adenosyl-homocysteine + 2 H+ + Precorrin 8  (cytosol)

7. S-Adenosyl-L-methionine:precorrin-3B C17-methyltransferase, EC 2.1.1.131
   S-Adenosyl-L-methionine + Precorrin 3B <-> S-Adenosyl-homocysteine + 2 H+ + Precorrin 4  (cytosol)

8. S-adenosyl-L-methionine:precorrin-4 C11 methyltransferase, EC 2.1.1.133
   S-Adenosyl-L-methionine + Precorrin 4 <-> S-Adenosyl-homocysteine + H+ + Precorrin 5  (cytosol)

9. precorrin-3B C17-methyltransferase, EC 2.1.1.131
   S-Adenosyl-L-methionine + Cobalt-precorrin 3 <-> S-Adenosyl-homocysteine + H+ + Cobalt-precorrin 4  (cytosol)

10. cobalt-precorrin-4 methyltransferase, EC 2.1.1.133
   S-Adenosyl-L-methionine + Cobalt-precorrin 4 <-> S-Adenosyl-homocysteine + Cobalt-precorrin 5  (cytosol)

11. rxn07587, EC 2.1.1.195
   S-Adenosyl-homocysteine + H+ + Cobalt-precorrin 6 -> S-Adenosyl-L-methionine + Cobalt-precorrin 5B  (cytosol)

12. coproporphyrinogen-III:S-adenosyl-L-methionine, EC 1.3.99.22
   2 S-Adenosyl-L-methionine + CoproporphyrinogenIII <-> 2 CO2 + 2 L-Methionine + ProtoporphyrinogenIX + 2 5'-Deoxyadenosine  (cytosol)

13. S-adenosyl-L-methionine:cobalt-factor-II C20-methyltransferase, EC 2.1.1.151
   S-Adenosyl-L-methionine + Cobalt-precorrin 2 <-> S-Adenosyl-homocysteine + Cobalt-factor III  (cytosol)

14. rxn07588, EC 2.1.1.-, 2.1.1.132
   S-Adenosyl-homocysteine + H+ + Cobalt-precorrin 7 -> S-Adenosyl-L-methionine + Cobalt-precorrin 6B  (cytosol)

15. precorrin-6A reductase, EC 1.3.1.54
   NADPH + H+ + Cobalt-precorrin 6 <-> NADP + Cobalt-precorrin 6B  (cytosol)

16. rxn07586, EC 3.7.1.12
   H+ + Acetaldehyde + Cobalt-precorrin 5B -> H2O + Cobalt-precorrin 5  (cytosol)

17. Precorrin 8X 11,12-methylmutase, EC 5.4.1.2
   H+ + Precorrin 8 <-> Hydrogenobyrinate  (cytosol)

18. rxn06887, EC 6.3.5.9
   2 H2O + 2 ATP + 2 L-Glutamine + Hydrogenobyrinate <-> 2 ADP + 2 Phosphate + 2 L-Glutamate + 2 H+ + Hydrogenobyrinate diamide  (cytosol)

19. adenosylcobyric acid synthase (glutamine-hydrolysing), EC 6.3.5.10
   4 H2O + 4 ATP + 4 L-Glutamine + Adenosyl cobyrinate diamide <-> 4 ADP + 4 Phosphate + 4 L-Glutamate + 4 H+ + Adenosylcobyric acid  (cytosol)

20. L-Glutamate:tRNA(Glu) ligase (AMP-forming), EC 6.1.1.17, 6.1.1.24
   ATP + L-Glutamate + H+ + tRNA-Glu -> PPi + AMP + L-Glutamyl-tRNA-Glu  (cytosol)

21. L-glutamate-semialdehyde: NADP+, EC 1.2.1.70
   NADPH + H+ + L-Glutamyl-tRNA-Glu <-> NADP + L-Glutamate1-semialdehyde + tRNA-Glu  (cytosol)

22. (S)-4-Amino-5-oxopentanoate 4,5-aminomutase, EC 5.4.3.8
   5-Aminolevulinate <-> L-Glutamate1-semialdehyde  (cytosol)

23. rxn06979, EC 6.3.1.-
   2 H2O + 2 ATP + 2 L-Glutamine + Cobyrinate <-> 2 ADP + 2 Phosphate + 2 L-Glutamate + 2 H+ + Cob(II)yrinate diamide  (cytosol)

24. adenosylcobyric acid:(R)-1-aminopropan-2-yl phosphate ligase, EC 6.3.1.10
   ATP + (R)-1-Aminopropan-2-yl phosphate + Adenosylcobyric acid <-> ADP + Phosphate + 2 H+ + Adenosyl cobinamide phosphate  (cytosol)

25. Adenosyl cobinamide kinase, EC 2.7.1.156
   ADP + H+ + Adenosyl cobinamide phosphate -> ATP + Adenosyl cobinamide  (cytosol)

26. ATP:cobinamide Cobeta-adenosyltransferase, EC 2.5.1.17
   Triphosphate + Adenosyl cobinamide -> ATP + Cobinamide  (cytosol)

27. adenosylcobyric acid:(R)-1-aminopropan-2-ol ligase (ADP-forming), EC 6.3.1.10
   ADP + Phosphate + H+ + Adenosyl cobinamide -> ATP + 1-Aminopropan-2-ol + Adenosylcobyric acid  (cytosol)

28. Adenosyl cobinamide phosphate guanyltransferase, EC 2.7.7.62
   GTP + H+ + Adenosyl cobinamide phosphate <-> PPi + Adenosylcobinamide-GDP  (cytosol)

29. Adenosylcobalamin 5'-phosphate synthase, EC 2.7.8.26
   alpha-Ribazole + Adenosylcobinamide-GDP <-> GMP + Calomide  (cytosol)

30. cob(I)alamin adenosyltransferase, EC 2.5.1.17
   ATP + Cbl <-> Calomide + Triphosphate  (cytosol)

31. ATP:cob(I)yrinic acid-a,c-diamide Cobeta-adenosyltransferase, EC 2.5.1.17
   Triphosphate + Adenosyl cobyrinate diamide -> ATP + Cob(I)yrinate diamide  (cytosol)

32. rxn04413, EC 2.7.1.156
   GDP + H+ + Adenosyl cobinamide phosphate -> GTP + Adenosyl cobinamide  (cytosol)

33. S-Adenosyl-L-methionine:uroporphyrin-III C-methyltransferase, EC 4.99.1.4
   2 H+ + Siroheme -> Sirohydrochlorin + Fe2+  (cytosol)

34. S-Adenosyl-L-methionine:uroporphyrin-III C-methyltransferase, EC 1.3.1.76, 2.1.1.107
   NADH + H+ + Sirohydrochlorin -> NAD + Precorrin 2  (cytosol)

35. Fe(II):oxygen oxidoreductase, EC 1.16.3.1
   O2 + 4 H+ + 4 Fe2+ -> 2 H2O + 4 fe3  (cytosol)

36. Protoporphyrin ferro-lyase, EC 4.99.1.1
   Protoporphyrin + Fe2+ -> Heme + 2 H+  (cytosol)

37. Nicotinate-nucleotide:dimethylbenzimidazole, EC 2.4.2.21
   Nicotinate ribonucleotide + Dimethylbenzimidazole <-> H+ + Niacin + alpha-Ribazole 5'-phosphate  (cytosol)

38. alpha-ribazole 5-phosphate phosphatase, EC 3.1.3.73
   H2O + alpha-Ribazole 5'-phosphate -> Phosphate + H+ + alpha-Ribazole  (cytosol)

39. precorrin-6Y:NADP+ oxidoreductase, EC 1.3.1.54
   NADP + Precorrin 6B <-> NADPH + H+ + Precorrin 6A  (cytosol)

40. sirohydrochlorin cobalt-lyase, EC 4.99.1.3
   Cobalt-precorrin 2 -> 2 H+ + Co2+ + Sirohydrochlorin  (cytosol)

41. precorrin-8X methylmutase, EC 5.4.1.2
   Cobalt-precorrin 8 <-> Cobyrinate  (cytosol)

42. L-threonine-O-3-phosphate carboxy-lyase, EC 4.1.1.81
   H+ + L-Threonine phosphate -> CO2 + (R)-1-Aminopropan-2-yl phosphate  (cytosol)